Organism: Homo sapiens

Predicted complexes listed under this subunit:
1. [this subunit], FTO [hu.MAP]
2. SCG3, [this subunit] [hu.MAP3]

Subunit: IRGQ